One subsystem of EMBL GEMs Pseudaminobacter manganicus JH 7, a genome-scale metabolic model of Pseudaminobacter manganicus JH 7: 3 reactions and 5 genes.
The model file names no subsystems; reactions are grouped by the subsystem or pathway that their identifiers have in BiGG, VMH, KEGG or MetaCyc, so a group may be only a fragment of its pathway.

reaction | equation | compartment | EC | gene rule | PMID
Pyruvate carboxylase | ATP + Bicarbonate + Pyruvate → ADP + H+ + Oxaloacetate + Phosphate | cytosol | 6.4.1.1 | WP_080920658.1 | -
Pyruvate dehydrogenase (dihydrolipoamide dehydrogenase) reversible | NAD+ + Dihydrolipoamide → H+ + NADH + Lipoamide | cytosol | 1.8.1.4 | WP_080918003.1 or WP_080920791.1 or WP_080921142.1 | -
Oxoglutarate dehydrogenase (lipoamide) | 2-Oxoglutarate + H+ + Lipoamide ⇌ CO2 + S Succinyldihydrolipoamide | cytosol | 1.2.4.2 | WP_080918007.1 | -

Subsystem: TCA cycle